Organism: Urocynchramus pylzowi. Proteins placed by automatic annotation (unreviewed entries).

Sub-pathway: D-glyceraldehyde 3-phosphate and acetaldehyde from 2-deoxy-alpha-D-ribose 1-phosphate
Step 2 of 2: deoxyribose-phosphate aldolase (EC 4.1.2.4). Genes: Dera (UROPYL_R01292, A0A7K5T5J3)
  2-deoxy-D-ribose 5-phosphate = D-glyceraldehyde 3-phosphate + acetaldehyde [RHEA:12821]

Pathway: 2-deoxy-D-ribose 1-phosphate degradation (carbohydrate degradation) in Urocynchramus pylzowi.
